MapMan bin: RNA processing > RNA 3'-end processing > snRNA maturation > DSP snRNA processing complex > component DSP3/SIEL
Species: Lotus japonicus
Database: MapMan bin assignment (PLAZA 5.0)
Identifier: 16.3.2.1.3
Parent bin: RNA processing > RNA 3'-end processing > snRNA maturation > DSP snRNA processing complex

Genes assigned to this bin (1):
- Lj1g0025030
